L-histidine degradation into L-glutamate in Aquamicrobium aerolatum DSM 21857

Class: Amino-acid degradation. Proteins placed by automatic annotation (unreviewed entries).

Sub-pathway: N-formimidoyl-L-glutamate from L-histidine
Step 1 of 3: histidine ammonia-lyase (EC 4.3.1.3). Genes: hutH (SAMN03080618_00461, A0A1I3I9T7)
  L-histidine = trans-urocanate + NH4(+) [RHEA:21232]
Step 2 of 3: urocanate hydratase (EC 4.2.1.49). Genes: hutU (SAMN03080618_00459, A0A1I3I919)
  4-imidazolone-5-propanoate = trans-urocanate + H2O [RHEA:13101]
Step 3 of 3: imidazolonepropionase (EC 3.5.2.7). Genes: hutI (SAMN03080618_00462, A0A1I3I9B6)
  4-imidazolone-5-propanoate + H2O = N-formimidoyl-L-glutamate [RHEA:23660]
